TRNA-queuosine biosynthesis in Rhodoferax fermentans

Class: tRNA modification. Proteins placed by automatic annotation (unreviewed entries).

Member: preQ1 synthase (EC 1.7.1.13). Genes: queF (RF819_18840, A0A1T1AWH4)
  7-aminomethyl-7-carbaguanine + 2 NADP(+) = 7-cyano-7-carbaguanine + 2 NADPH + 3 H(+) [RHEA:13409]
Member: tRNA-guanosine(34) preQ1 transglycosylase (EC 2.4.2.29). Genes: tgt (RF819_12210, A0A1T1ATF5)
  7-aminomethyl-7-carbaguanine + guanosine(34) in tRNA = 7-aminomethyl-7-carbaguanosine(34) in tRNA + guanine [RHEA:24104]
Member: S-adenosylmethionine:tRNA ribosyltransferase-isomerase (EC 2.4.99.17). Genes: queA (RF819_12220, A0A1T1ATG4)
  7-aminomethyl-7-carbaguanosine(34) in tRNA + S-adenosyl-L-methionine = epoxyqueuosine(34) in tRNA + adenine + L-methionine + 2 H(+) [RHEA:32155]
Member: epoxyqueuosine reductase (EC 1.17.99.6). Genes: queG (RF819_16320, A0A1T1AYK3)
  epoxyqueuosine(34) in tRNA + AH2 = queuosine(34) in tRNA + A + H2O [RHEA:32159]
